One subsystem of AGORA2 Eisenbergiella tayi NML110678, a genome-scale metabolic model of Eisenbergiella tayi NML110678, version 2.01: 13 reactions and 28 genes.

1. D-Fructose 1-Phosphate D-Glyceraldehyde-3-Phosphate-Lyase, EC 4.1.2.13
   D-Fructose 1-phosphate <=> Dihydroxyacetone phosphate + D-Glyceraldehyde  (cytosol)
   Genes: BEI60_RS19980 or BEI60_RS09425 or BEI60_RS17760 or BEI60_RS14955

2. Rhamnulose-1-phosphate aldolase, EC 4.1.2.19
   L-Rhamnulose 1-phosphate <=> Dihydroxyacetone phosphate + (S)-lactaldehyde  (cytosol)
   Genes: BEI60_RS19335

3. L-fucose isomerase, EC 5.3.1.25
   L-fucose <=> L-fuculose  (cytosol)
   Genes: BEI60_RS13735

4. L-fuculokinase, EC 2.7.1.51
   ATP + L-fuculose => ADP + L-Fuculose 1-phosphate + H+  (cytosol)
   Genes: BEI60_RS13730

5. Mannose-1-Phosphate Guanylyltransferase (GDP), EC 2.7.7.22
   GDP + H+ + D-Mannose 1-phosphate => GDP-alpha-D-mannose(2-) + phosphate  (cytosol)
   Genes: BEI60_RS16010

6. GDP-D-Mannose Dehydratase, EC 4.2.1.47
   GDP-alpha-D-mannose(2-) => GDP-4-dehydro-6-deoxy-alpha-D-mannose(2-) + H2O  (cytosol)
   Genes: BEI60_RS16025

7. GDP-L-Fucose Synthase, EC 1.1.1.271
   GDP-4-dehydro-6-deoxy-alpha-D-mannose(2-) + H+ + NADPH => GDP-L-fucose(2-) + NADP+  (cytosol)
   Genes: BEI60_RS16015

8. Mannose-6-Phosphate Isomerase, EC 5.3.1.8
   D-Mannose 6-phosphate <=> D-Fructose 6-phosphate  (cytosol)
   Genes: BEI60_RS02905 or BEI60_RS19355

9. Alpha-galactosidase (EC 3.2.1.22)
   H2O + mannotriose (beta-1,4) <=> D-Galactose + Melibiose  (cytosol)
   Genes: BEI60_RS11285 or BEI60_RS32040 or BEI60_RS00680 or BEI60_RS00855 or BEI60_RS23125 or BEI60_RS27195 or BEI60_RS30090 or BEI60_RS31550 or BEI60_RS07315 or BEI60_RS30440

10. L-rhamnose isomerase, EC 5.3.1.14
   L-Rhamnose <=> L-Rhamnulose  (cytosol)
   Genes: BEI60_RS02365

11. rhamnulokinase, EC 2.7.1.5
   ATP + L-Rhamnulose => ADP + H+ + L-Rhamnulose 1-phosphate  (cytosol)
   Genes: BEI60_RS02360

12. D-Sorbitol Dehydrogenase (D-Fructose Producing), EC 1.1.1.14, 1.1.1.15
   NAD+ + D-glucitol => D-Fructose + H+ + NADH  (cytosol)
   Genes: BEI60_RS21375 or BEI60_RS14400 or BEI60_RS07615

13. Hexokinase (D-Fructose:ATP), EC 2.7.1.1, 2.7.1.4
   ATP + D-Fructose => ADP + D-Fructose 6-phosphate + H+  (cytosol)
   Genes: BEI60_RS21775

Genes: BEI60_RS19980, BEI60_RS09425, BEI60_RS17760, BEI60_RS14955, BEI60_RS13735, BEI60_RS13730, BEI60_RS16015, BEI60_RS16025, BEI60_RS21775, BEI60_RS16010, BEI60_RS02905, BEI60_RS19355, BEI60_RS11285, BEI60_RS32040, BEI60_RS00680, BEI60_RS00855, BEI60_RS23125, BEI60_RS27195, BEI60_RS30090, BEI60_RS31550, BEI60_RS07315, BEI60_RS30440, BEI60_RS02365, BEI60_RS02360, BEI60_RS19335, BEI60_RS21375, BEI60_RS14400, BEI60_RS07615

Subsystem: Fructose and mannose metabolism